EMBL GEMs Staphylococcus condimenti DSM 11674: Cofactor and Prosthetic Group Biosynthesis
Organism: Staphylococcus condimenti DSM 11674
97 reactions and 95 genes.
The model file names no subsystems; reactions are grouped by the subsystem or pathway that their identifiers have in BiGG, VMH, KEGG or MetaCyc, so a group may be only a fragment of its pathway.

1. Acyl-carrier protein synthase (ACPS1), EC 2.7.8.7
   Apoprotein + CoA -> Acyl carrier protein + H+ + Adenosine 3',5'-bisphosphate  (cytosol)
   Genes: acpS [WP_047132377_1]

2. 4-amino-4-deoxychorismate synthase (ADCS), EC 2.6.1.85
   Chorismate + L-Glutamine -> 4-amino-4-deoxychorismate + L-Glutamate  (cytosol)
   Genes: EL167_RS10795 [WP_047132726_1]

3. 4-aminobenzoate synthase (ADCL), EC 4.1.3.38
   4-amino-4-deoxychorismate -> 4-Aminobenzoate + H+ + Pyruvate  (cytosol)
   Genes: EL167_RS10790 [WP_047132725_1]

4. Dihydropteroate synthase (DHPS2), EC 2.5.1.15
   4-Aminobenzoate + 6-hydroxymethyl-dihydropterin pyrophosphate -> Dihydropteroate + Diphosphate  (cytosol)
   Genes: folP [WP_047132168_1]

5. Dihydrofolate synthase (DHFS), EC 6.3.2.17
   ATP + Dihydropteroate + L-Glutamate -> ADP + 7,8-Dihydrofolate + H+ + Phosphate  (cytosol)
   Genes: EL167_RS06060 [WP_047131851_1]

6. Dihydrofolate reductase (DHFR), EC 1.5.1.3
   7,8-Dihydrofolate + H+ + NADPH <-> NADP+ + 5,6,7,8-Tetrahydrofolate  (cytosol)
   Genes: EL167_RS07040 [WP_047131084_1]

7. 1-deoxy-D-xylulose 5-phosphate synthase (DXPS), EC 2.2.1.7
   Glyceraldehyde 3-phosphate + H+ + Pyruvate -> CO2 + 1-deoxy-D-xylulose 5-phosphate  (cytosol)

8. Thiazole phosphate synthesis (THZPSN)
   ATP + L-Cysteine + 1-deoxy-D-xylulose 5-phosphate + L-Tyrosine -> 4-Methyl-5-(2-phosphoethyl)-thiazole + L-Alanine + AMP + CO2 + H+ + H2O + Diphosphate + 4-Hydroxy-benzyl alcohol  (cytosol)
   Genes: EL167_RS02000 [WP_015901320_1] or (thiI [WP_047131893_1] and EL167_RS01995 [WP_047132524_1])

9. Thiamine-phosphate diphosphorylase (TMPPP), EC 2.5.1.3
   2-Methyl-4-amino-5-hydroxymethylpyrimidine diphosphate + 4-Methyl-5-(2-phosphoethyl)-thiazole + H+ -> Diphosphate + Thiamin monophosphate  (cytosol)
   Genes: thiE [WP_047132363_1] or EL167_RS02015 [WP_047132521_1]

10. Thiamine-phosphate kinase (TMPK), EC 2.7.4.16
   ATP + Thiamin monophosphate -> ADP + Thiamine diphosphate  (cytosol)

11. 2-oxoglutarate decarboxylase (OXGDC2), EC 4.1.1.71
   2-Oxoglutarate + H+ + Thiamine diphosphate -> CO2 + Succinate semialdehyde-thiamin diphosphate anion  (cytosol)

12. 2-succinyl-6-hydroxy-2,4-cyclohexadiene 1-carboxylate synthase (SHCHCS2)
   Isochorismate + Succinate semialdehyde-thiamin diphosphate anion -> 2-Succinyl-6-hydroxy-2,4-cyclohexadiene-1-carboxylate + Pyruvate + Thiamine diphosphate  (cytosol)
   Genes: menD [WP_047131726_1]

13. O-succinylbenzoate-CoA synthase (SUCBZS), EC 4.2.1.113
   2-Succinyl-6-hydroxy-2,4-cyclohexadiene-1-carboxylate -> H2O + O-Succinylbenzoate  (cytosol)
   Genes: menC [WP_047131955_1]

14. O-succinylbenzoate-CoA ligase (SUCBZL), EC 6.2.1.26
   ATP + CoA + O-Succinylbenzoate -> AMP + Diphosphate + O-Succinylbenzoyl-CoA  (cytosol)
   Genes: menE [WP_047131956_1]

15. Naphthoate synthase (NPHS), EC 4.1.3.36
   O-Succinylbenzoyl-CoA -> CoA + 1,4-Dihydroxy-2-naphthoate  (cytosol)
   Genes: menB [WP_047131728_1]

16. 1,4-dihydroxy-2-naphthoate octaprenyltransferase (DHNAOT)
   1,4-Dihydroxy-2-naphthoate + All-trans-Octaprenyl diphosphate -> 2-Demethylmenaquinone 8 + CO2 + H+ + Diphosphate  (cytosol)
   Genes: EL167_RS09625 [WP_047131724_1]

17. S-adenosylmethione:2-demethylmenaquinone methyltransferase (AMMQT8_2)
   2-Demethylmenaquinone 8 + S-Adenosyl-L-methionine -> S-Adenosyl-L-homocysteine + H+ + Menaquinone 8  (cytosol)
   Genes: EL167_RS10740 [WP_047132714_1]

18. Acidphosphatase (THMDP), EC 3.1.3.2
   2 H2O + Thiamine diphosphate -> H+ + 2 Phosphate + Thiamin  (cytosol)

19. Glutamyl-tRNA synthetase (GLUTRS), EC 6.1.1.24
   ATP + L-Glutamate + TRNA (Glu) -> AMP + L-Glutamyl-tRNA(Glu) + Diphosphate  (cytosol)
   Genes: gltX [WP_047131420_1]

20. Glutamyl-tRNA reductase (GLUTRR), EC 1.2.1.70
   L-Glutamyl-tRNA(Glu) + H+ + NADPH -> L-Glutamate 1-semialdehyde + NADP+ + TRNA (Glu)  (cytosol)
   Genes: hemA [WP_047131859_1]

21. Glutamate-1-semialdehyde aminotransferase (G1SAT), EC 5.4.3.8
   L-Glutamate 1-semialdehyde <-> 5-Amino-4-oxopentanoate  (cytosol)
   Genes: hemL [WP_047131855_1] or EL167_RS05070 [WP_047133004_1]

22. Porphobilinogen synthase (PPBNGS), EC 4.2.1.24
   2 5-Amino-4-oxopentanoate -> H+ + 2 H2O + Porphobilinogen  (cytosol)
   Genes: hemB [WP_015900520_1]

23. Hydroxymethylbilane synthase (HMBS), EC 4.3.1.8
   H2O + 4 Porphobilinogen -> Hydroxymethylbilane + 4 Ammonium  (cytosol)
   Genes: hemC [WP_047131857_1]

24. Uroporphyrinogen-III synthase (UPP3S), EC 4.2.1.75
   Hydroxymethylbilane -> H2O + Uroporphyrinogen III  (cytosol)
   Genes: EL167_RS06025 [WP_047131856_1]

25. Uroporphyrinogen decarboxylase (uroporphyrinogen III) (UPPDC1), EC 4.1.1.37
   4 H+ + Uroporphyrinogen III -> 4 CO2 + Coproporphyrinogen III  (cytosol)
   Genes: WP_047132989.1

26. Coproporphyrinogen oxidase (O2 required) (CPPPGO), EC 1.3.3.3
   Coproporphyrinogen III + 2 H+ + O2 -> 2 CO2 + 2 H2O + Protoporphyrinogen IX  (cytosol)
   Genes: hemW [WP_047131801_1]

27. Protoporphyrinogen oxidase (aerobic) (PPPGO), EC 1.3.3.4
   1.5 O2 + Protoporphyrinogen IX -> 3 H2O + Protoporphyrin  (cytosol)
   Genes: prmC [WP_047132336_1] or hemY [WP_047132991_1]

28. Ferrochelatase (FCLT), EC 4.99.1.1
   Fe2+ + Protoporphyrin -> 2 H+ + Protoheme  (cytosol)
   Genes: hemH [WP_047132990_1]

29. Heme O synthase (HEMEOS), EC 2.5.1.-
   Farnesyl diphosphate + H2O + Protoheme -> Heme O + Diphosphate  (cytosol)
   Genes: cyoE [WP_047132429_1]

30. S-adenosylmethione:2-demthylmenaquinole methyltransferase (menaquinone 8) (AMMQLT8), EC 2.1.1.163
   2-Demethylmenaquinol 8 + S-Adenosyl-L-methionine -> S-Adenosyl-L-homocysteine + H+ + Menaquinol 8  (cytosol)
   Genes: EL167_RS02235 [WP_047132483_1] or EL167_RS10740 [WP_047132714_1]

31. 4-amino-2-methyl-5-phosphomethylpyrimidine synthetase (AMPMS2)
   5-amino-1-(5-phospho-D-ribosyl)imidazole + H2O + NAD+ -> 4-Amino-2-methyl-5-phosphomethylpyrimidine + 2 Formate + 3 H+ + NADH  (cytosol)
   Genes: thiC [WP_047131678_1]

32. Phosphomethylpyrimidine kinase (PMPK), EC 2.7.4.7
   4-Amino-2-methyl-5-phosphomethylpyrimidine + ATP -> 2-Methyl-4-amino-5-hydroxymethylpyrimidine diphosphate + ADP  (cytosol)
   Genes: thiD [WP_012664260_1] or thiD [WP_047132361_1] or EL167_RS02015 [WP_047132521_1]

33. 2-Methyl-4-amino-5-hydroxymethylpyrimidine diphosphatase (2MAHMP)
   2-Methyl-4-amino-5-hydroxymethylpyrimidine diphosphate + H2O -> 4-Amino-2-methyl-5-phosphomethylpyrimidine + H+ + Phosphate  (cytosol)
   Genes: EL167_RS11485 [WP_047131395_1]

34. 5-amino-6-(5-phosphoribosylamino)uracil reductase (APRAUR), EC 1.1.1.193
   5-Amino-6-(5'-phosphoribosylamino)uracil + H+ + NADPH -> 5-Amino-6-(5'-phosphoribitylamino)uracil + NADP+  (cytosol)
   Genes: EL167_RS12675 [WP_047131970_1] or (ribH [WP_047131937_1] and ribE [WP_047131939_1])

35. Pyrimidine phosphatase (PMDPHT), EC 3.1.3.-
   5-Amino-6-(5'-phosphoribitylamino)uracil + H2O -> 4-(1-D-Ribitylamino)-5-aminouracil + Phosphate  (cytosol)
   Genes: ribH [WP_047131937_1] and ribE [WP_047131939_1]

36. Riboflavin synthase (RBFSa), EC 2.5.1.78
   4-(1-D-Ribitylamino)-5-aminouracil + 3,4-dihydroxy-2-butanone 4-phosphate -> 6,7-Dimethyl-8-(1-D-ribityl)lumazine + 2 H2O + Phosphate  (cytosol)
   Genes: ribE [WP_047131939_1]

37. Riboflavin synthase (RBFSb), EC 2.5.1.9
   2 6,7-Dimethyl-8-(1-D-ribityl)lumazine -> 4-(1-D-Ribitylamino)-5-aminouracil + Riboflavin  (cytosol)
   Genes: ribH [WP_047131937_1]

38. Flavin reductase (FLVR), EC 1.5.1.41
   H+ + NADPH + Riboflavin -> NADP+ + Reduced riboflavin  (cytosol)
   Genes: EL167_RS02455 [WP_047131646_1]

39. Flavin reductase (NAD) (FLVRx), EC 1.5.1.41
   H+ + NADH + Riboflavin -> NAD+ + Reduced riboflavin  (cytosol)
   Genes: EL167_RS02455 [WP_047131646_1]

40. Riboflavin kinase (RBFK), EC 2.7.1.26
   ATP + Riboflavin -> ADP + FMN + H+  (cytosol)
   Genes: EL167_RS07785 [WP_047131226_1]

41. FMN adenylyltransferase (FMNAT), EC 2.7.7.2
   ATP + FMN + H+ -> FAD + Diphosphate  (cytosol)
   Genes: EL167_RS07785 [WP_047131226_1]

42. FMN reductase (FMNRx), EC 1.5.1.42
   FMN + H+ + NADH -> Reduced FMN + NAD+  (cytosol)
   Genes: EL167_RS10050 [WP_047131649_1]

43. Aspartate 1-decarboxylase (ASP1DC), EC 4.1.1.15
   L-Aspartate + H+ -> Beta-Alanine + CO2  (cytosol)
   Genes: EL167_RS00150 [WP_047132009_1] or panD [WP_047132520_1]

44. Pantothenate synthase (PANTS), EC 6.3.2.1
   Beta-Alanine + ATP + (R)-Pantoate -> AMP + H+ + (R)-Pantothenate + Diphosphate  (cytosol)
   Genes: panC [WP_047132519_1]

45. Pantothenate kinase (PNTK), EC 2.7.1.33
   ATP + (R)-Pantothenate -> D-4'-Phosphopantothenate + ADP + H+  (cytosol)
   Genes: udk [WP_047131815_1] or coaW [WP_047132324_1]

46. Phosphopantothenate-cysteine ligase (PPNCL2), EC 6.3.2.5
   D-4'-Phosphopantothenate + CTP + L-Cysteine -> N-((R)-4-Phosphopantothenoyl)-L-cysteine + CMP + H+ + Diphosphate  (cytosol)
   Genes: coaBC [WP_047131292_1]

47. Phosphopantothenoylcysteine decarboxylase (PPCDC), EC 4.1.1.36
   N-((R)-4-Phosphopantothenoyl)-L-cysteine + H+ -> CO2 + Pantetheine 4'-phosphate  (cytosol)
   Genes: coaBC [WP_047131292_1]

48. Pantetheine-phosphate adenylyltransferase (PTPATi), EC 2.7.7.3
   ATP + H+ + Pantetheine 4'-phosphate -> Dephospho-CoA + Diphosphate  (cytosol)
   Genes: coaD [WP_046100552_1]

49. Dephospho-CoA kinase (DPCOAK), EC 2.7.1.24
   ATP + Dephospho-CoA -> ADP + CoA + H+  (cytosol)
   Genes: coaE [WP_047131870_1]

50. L-aspartate oxidase (ASPO6), EC 1.4.3.16
   L-Aspartate + O2 -> H+ + Hydrogen peroxide + Iminoaspartate  (cytosol)
   Genes: EL167_RS05380 [WP_047132995_1]

51. Quinolinate synthase (QULNS), EC 2.5.1.72
   Dihydroxyacetone phosphate + Iminoaspartate -> 2 H2O + Phosphate + Quinolinate  (cytosol)
   Genes: nadA [WP_047132993_1]

52. Nicotinate-nucleotide diphosphorylase (carboxylating) (NNDPR), EC 2.4.2.19
   2 H+ + 5-Phospho-alpha-D-ribose 1-diphosphate + Quinolinate -> CO2 + Nicotinate D-ribonucleotide + Diphosphate  (cytosol)
   Genes: nadC [WP_047132994_1]

53. Biotin synthase (BTS3r), EC 2.8.1.6
   Dethiobiotin + 2 Sulfur <-> Biotin + Hydrogen sulfide  (cytosol)
   Genes: bioB [WP_047132471_1]

54. Cyclic pyranopterin monophosphate synthase (CPMPS), EC 4.1.99.18
   GTP + H2O -> Cyclic pyranopterin monophosphate + Diphosphate  (cytosol)
   Genes: moaC [WP_046099954_1] and moaA [WP_047132203_1]

55. Molybdopterin synthase (MPTS)
   Cyclic pyranopterin monophosphate + Cu2+ + 2 MoaD Protein with thiocarboxylate -> 5 H+ + 2 MoaD Protein with carboxylate + Molybdopterin  (cytosol)
   Genes: moaD [WP_015901000_1] and EL167_RS03515 [WP_047132205_1]

56. Molybdopterin synthase sulfurylase (MPTSS)
   ATP + H+ + MoaD Protein with carboxylate -> MoaD Protein with bound AMP + Diphosphate  (cytosol)
   Genes: EL167_RS01995 [WP_047132524_1]

57. MoaD sulfuration (nadh, assumed) (MOADSUx)
   IscS with bound sulfur + MoaD Protein with bound AMP + NADH -> AMP + IscS sulfur acceptor protein + MoaD Protein with thiocarboxylate + NAD+  (cytosol)
   Genes: moaD [WP_015901000_1] and EL167_RS06210 [WP_047131825_1]

58. ISC Cysteine desulfuration (ICYSDS)
   L-Cysteine + IscS sulfur acceptor protein -> L-Alanine + IscS with bound sulfur  (cytosol)
   Genes: EL167_RS06210 [WP_047131825_1] or EL167_RS05805 [WP_047131894_1] or EL167_RS05385 [WP_047132996_1]

59. Molybdopterin adenylyltransferase (MPTAT), EC 2.7.7.75
   ATP + H+ + Molybdopterin -> Adenylated molybdopterin + Diphosphate  (cytosol)
   Genes: EL167_RS03495 [WP_047132208_1]

60. Bis-molybdenum cofactor synthase (BMOCOS)
   Molybdenum cofactor + Adenylated molybdopterin -> AMP + Bis-molybdenum cofactor + Cu2+  (cytosol)
   Genes: EL167_RS03505 [WP_047132207_1]

61. Bis-molybdopterin guanine dinucleotide synthase (single GDP) (BMOGDS1)
   Bis-molybdenum cofactor + GTP + H+ -> Bis-molybdopterin mono-guanine dinucleotide + Diphosphate  (cytosol)
   Genes: mobA [WP_047132204_1] or mobB [WP_047132206_1]

62. Bis-molybdopterin guanine dinucleotide synthase (BMOGDS2)
   Bis-molybdopterin mono-guanine dinucleotide + GTP + H+ -> Bis-molybdopterin guanine dinucleotide + Diphosphate  (cytosol)
   Genes: mobA [WP_047132204_1] or mobB [WP_047132206_1]

63. Molybdenum cofactor synthase (MOCOS)
   2 H+ + Molybdate + Adenylated molybdopterin -> AMP + Cu2+ + H2O + Molybdenum cofactor  (cytosol)
   Genes: EL167_RS03505 [WP_047132207_1]

64. 3,4-Dihydroxy-2-butanone-4-phosphate synthase (DB4PS), EC 4.1.99.12
   D-Ribulose 5-phosphate -> 3,4-dihydroxy-2-butanone 4-phosphate + Formate + H+  (cytosol)
   Genes: EL167_RS05565 [WP_047131938_1]

65. Glutathione oxidoreductase (GTHOr), EC 1.8.1.7
   Oxidized glutathione + H+ + NADPH <-> 2 Reduced glutathione + NADP+  (cytosol)
   Genes: merA [WP_047131706_1]

66. Formaldehyde glutathione ligase (spontaneous) (FALGTHLs), EC 4.4.1.22
   Formaldehyde + Reduced glutathione <-> Hydroxymethylglutathione  (cytosol)
   Genes: none (spontaneous)

67. Formaldehyde dehydrogenase (FALDH2), EC 1.1.1, 1.1.1.284
   Hydroxymethylglutathione + NAD+ <-> S-Formylglutathione + H+ + NADH  (cytosol)

68. S-Formylglutathione hydralase (SFGTHi), EC 3.1.2.12
   S-Formylglutathione + H2O -> Formate + Reduced glutathione + H+  (cytosol)
   Genes: EL167_RS02680 [WP_047131565_1]

69. GTP cyclohydrolase I (GTPCI), EC 3.5.4.16
   GTP + H2O -> 2-Amino-4-hydroxy-6-(erythro-1,2,3-trihydroxypropyl)dihydropteridine triphosphate + Formate + H+  (cytosol)
   Genes: folE2 [WP_047131388_1] or queF [WP_047132711_1]

70. Dihydroneopterin triphosphate pyrophosphatase (DNTPPA), EC 3.6.1.67
   2-Amino-4-hydroxy-6-(erythro-1,2,3-trihydroxypropyl)dihydropteridine triphosphate + H2O -> Dihydroneopterin monophosphate + H+ + Diphosphate  (cytosol)
   Genes: EL167_RS06815 [WP_047131043_1] or EL167_RS01650 [WP_047132585_1] or ytkD [WP_075140937_1]

71. Dihydroneopterin monophosphate dephosphorylase (DNMPPA), EC 3.6.1.-
   Dihydroneopterin monophosphate + H2O -> Dihydroneopterin + Phosphate  (cytosol)
   Genes: EL167_RS06815 [WP_047131043_1]

72. Dihydroneopterin aldolase reversible (DHNPA2r), EC 4.1.2.25
   Dihydroneopterin <-> 6-hydroxymethyl dihydropterin + Glycolaldehyde  (cytosol)
   Genes: folB [WP_047132167_1]

73. 6-hydroxymethyl-dihydropterin pyrophosphokinase (HPPK2), EC 2.7.6.3
   6-hydroxymethyl dihydropterin + ATP -> 6-hydroxymethyl-dihydropterin pyrophosphate + AMP + H+  (cytosol)
   Genes: folK [WP_047132166_1]

74. GTP diphosphokinase (GTPDPK), EC 2.7.6.5
   ATP + GTP -> AMP + Guanosine 3'-diphosphate 5'-triphosphate + H+  (cytosol)
   Genes: EL167_RS09840 [WP_047131687_1] or EL167_RS06155 [WP_047131835_1]

75. Guanosine 3'-diphosphate 5'-triphosphate 3'-diphosphatase (GDPTPDP), EC 3.1.7.2
   Guanosine 3'-diphosphate 5'-triphosphate + H2O -> GTP + Diphosphate  (cytosol)

76. Hydroxyethylthiazole kinase (HETZK), EC 2.7.1.50
   4-Methyl-5-(2-hydroxyethyl)-thiazole + ATP -> 4-Methyl-5-(2-phosphoethyl)-thiazole + ADP + H+  (cytosol)
   Genes: thiM [WP_047132362_1]

77. Hydroxymethylpyrimidine kinase (ATP) (HMPK1), EC 2.7.1.49
   4-Amino-5-hydroxymethyl-2-methylpyrimidine + ATP -> 4-Amino-2-methyl-5-phosphomethylpyrimidine + ADP + H+  (cytosol)
   Genes: EL167_RS02015 [WP_047132521_1]

78. Isochorismate synthase (ICHORS), EC 5.4.4.2
   Chorismate <-> Isochorismate  (cytosol)
   Genes: EL167_RS09620 [WP_047131725_1]

79. Isopentenyl-diphosphate D-isomerase (IPDDI), EC 5.3.3.2
   Isopentenyl diphosphate <-> Dimethylallyl diphosphate  (cytosol)
   Genes: fni [WP_047131635_1] or WP_082107882.1

80. Dimethylallyltranstransferase (DMATT), EC 2.5.1.1
   Dimethylallyl diphosphate + Isopentenyl diphosphate -> Geranyl diphosphate + Diphosphate  (cytosol)
   Genes: EL167_RS06650 [WP_047131014_1]

81. Geranyltranstransferase (GRTT), EC 2.5.1.10
   Geranyl diphosphate + Isopentenyl diphosphate -> Farnesyl diphosphate + Diphosphate  (cytosol)
   Genes: EL167_RS06650 [WP_047131014_1] or WP_047133086.1

82. Octaprenyl pyrophosphate synthase (OCTDPS), EC 2.5.1.90
   Farnesyl diphosphate + 5 Isopentenyl diphosphate -> All-trans-Octaprenyl diphosphate + 5 Diphosphate  (cytosol)

83. 3-methyl-2-oxobutanoate hydroxymethyltransferase (MOHMT), EC 2.1.2.11
   3-Methyl-2-oxobutanoate + H2O + 5,10-Methylenetetrahydrofolate -> 2-Dehydropantoate + 5,6,7,8-Tetrahydrofolate  (cytosol)
   Genes: panB [WP_047132518_1]

84. 2-dehydropantoate 2-reductase (DPR), EC 1.1.1.169
   2-Dehydropantoate + H+ + NADPH -> NADP+ + (R)-Pantoate  (cytosol)
   Genes: EL167_RS00560 [WP_047132081_1] or EL167_RS02040 [WP_047132517_1] or EL167_RS01875 [WP_047132546_1]

85. NAD diphosphatase (NADDP), EC 3.6.1.9
   H2O + NAD+ -> AMP + 2 H+ + NMN  (cytosol)
   Genes: ligA [WP_015900722_1]

86. NAD kinase (NADK), EC 2.7.1.23
   ATP + NAD+ -> ADP + H+ + NADP+  (cytosol)
   Genes: EL167_RS09835 [WP_047131688_1]

87. NAD synthase (nh3) (NADS1), EC 6.3.1.5
   ATP + Deamino-NAD+ + Ammonium -> AMP + H+ + NAD+ + Diphosphate  (cytosol)
   Genes: nadE [WP_047132831_1]

88. Nicotinamidase (NNAM), EC 3.5.1.19
   H2O + Nicotinamide -> Nicotinate + Ammonium  (cytosol)
   Genes: EL167_RS03820 [WP_047130841_1] or EL167_RS04795 [WP_047132825_1]

89. Ribosylnicotinamide kinase (RNMK), EC 2.7.1.22
   ATP + N Ribosylnicotinamide C11H15N2O5 -> ADP + H+ + NMN  (cytosol)
   Genes: EL167_RS11100 [WP_047130884_1]

90. Iron-sulfur cluster damage (peroxide, spontaneous) (FESD1s)
   2 [4Fe-4S] iron-sulfur cluster + 2 H+ + Hydrogen peroxide -> 2 [3Fe-4S] damaged iron-sulfur cluster + 2 Fe3+ + 2 H2O  (cytosol)
   Genes: none (spontaneous)

91. Iron-sulfur cluster repair (FESR)
   [3Fe-4S] damaged iron-sulfur cluster + Fe2+ -> [4Fe-4S] iron-sulfur cluster  (cytosol)
   Genes: scdA [WP_047132732_1]

92. Hypothetical enyme (HYPOE), EC 3.1.3.74
   H2O + Pyridoxamine 5'-phosphate -> Phosphate + Pyridoxamine  (cytosol)
   Genes: EL167_RS10225 [WP_047132892_1]

93. Pyridoxamine kinase (PYDAMK), EC 2.7.1.35
   ATP + Pyridoxamine -> ADP + H+ + Pyridoxamine 5'-phosphate  (cytosol)

94. Pyridoxine 5-phosphate phosphatase (PDXPP), EC 3.1.3.74
   H2O + Pyridoxine 5'-phosphate -> Phosphate + Pyridoxine  (cytosol)
   Genes: EL167_RS07515 [WP_047131172_1] or EL167_RS09970 [WP_047131664_1] or EL167_RS10225 [WP_047132892_1]

95. Pyridoxine kinase (PYDXNK), EC 2.7.1.35
   ATP + Pyridoxine -> ADP + H+ + Pyridoxine 5'-phosphate  (cytosol)

96. Pyridoxal kinase (PYDXK), EC 2.7.1.35
   ATP + Pyridoxal -> ADP + H+ + Pyridoxal 5'-phosphate  (cytosol)

97. Pyridoxal 5-phosphate phosphatase (PYDXPP), EC 3.1.3.74
   H2O + Pyridoxal 5'-phosphate -> Phosphate + Pyridoxal  (cytosol)
   Genes: EL167_RS07515 [WP_047131172_1] or EL167_RS11485 [WP_047131395_1] or EL167_RS09970 [WP_047131664_1] or EL167_RS10225 [WP_047132892_1]

Genes: EL167_RS11485, acpS, EL167_RS10790, EL167_RS10795, EL167_RS02235, EL167_RS10740, thiC, EL167_RS12675, ribH, ribE, EL167_RS00150, panD, EL167_RS05380, EL167_RS03505, mobA, mobB, bioB, moaC, moaA, hemW, EL167_RS05565, EL167_RS07040, EL167_RS06060, EL167_RS09625, folB, folP, EL167_RS06650, EL167_RS06815, EL167_RS01650, ytkD, coaE, EL167_RS00560, EL167_RS02040, EL167_RS01875, hemH, scdA, EL167_RS02455, EL167_RS07785, EL167_RS10050, hemL, EL167_RS05070, hemA, gltX, WP_047133086.1, merA, folE2, queF, EL167_RS09840, EL167_RS06155, cyoE, thiM, hemC, EL167_RS02015, folK, EL167_RS10225, EL167_RS09620, EL167_RS06210, EL167_RS05805, EL167_RS05385, fni, WP_082107882.1, moaD, panB, EL167_RS03495, EL167_RS03515, EL167_RS01995, ligA, EL167_RS09835, nadE, EL167_RS03820, EL167_RS04795, nadC, menB, panC, EL167_RS07515, EL167_RS09970, thiD, udk, coaW, hemB, coaBC, prmC, hemY, coaD, nadA, EL167_RS11100, EL167_RS02680, menD, menE, menC, EL167_RS02000, thiI, thiE, EL167_RS06025, WP_047132989.1